# Integrin signaling - Phalaenopsis equestris
KEGG pathway peq04518
Organism: Phalaenopsis equestris (Eukaryotes > Plants > Monocots > Orchid family)
The steps and any description are KEGG's general ones. This genome's genes are matched to them by orthology.

## Genes
110020550: rac-like GTP-binding protein 2 [K04392]
110031722: rac-like GTP-binding protein 3 [K04392]
110032061: rac-like GTP-binding protein 5 [K04392]
110032531: rac-like GTP-binding protein 5 [K04392]
110037624: rac-like GTP-binding protein 7 [K04392]
110022180: serine/threonine-protein kinase TOR [K07203; EC 2.7.11.1]
